RNA processing > pre-mRNA splicing > spliceosome-associated non-snRNP MOS4-associated complex (MAC) > core components > component CDC5/MAC1
Saccharum spontaneum, MapMan bin assignment (PLAZA 5.0)

Identifier: 16.2.5.1.2
Parent bin: RNA processing > pre-mRNA splicing > spliceosome-associated non-snRNP MOS4-associated complex (MAC) > core components

Genes assigned to this bin (9):
Sspon.02G0027270-1A Sspon.03G0044930-1D Sspon.02G0027270-1P Sspon.02G0027270-2P Sspon.02G0027270-3D Sspon.03G0000150-2C Sspon.03G0027840-1B Sspon.03G0000150-1A Sspon.02G0027270-2C
